Organism: Dioscorea dumetorum
Source: MapMan bin assignment (PLAZA 5.0)

Catalytic component CDKA (2):
DDU002G0190, DDU736G0030

Catalytic component CDKB (5):
DDU190G0020 DDU192G0011 DDU888G0047 DDU059G0235 DDU272G0047

Catalytic component CDKC (1):
DDU049G0222

Catalytic component CDKD (2):
DDU243G0015, DDU272G0552

Catalytic component CDKE (3):
DDU758G0015, DDU612G0085, DDU767G0015

Catalytic component CDKF (2):
DDU244G0001 DDU314G0267

Catalytic component CDKG (2):
DDU469G0223, DDU556G0799

Scaffolding component CKS (2):
DDU914G0264, DDU919G0009

MapMan bin: Cell cycle organisation > cell cycle control > cyclin-dependent regulation > cyclin-dependent protein kinase complex
Identifier: 13.1.1.2
Parent bin: Cell cycle organisation > cell cycle control > cyclin-dependent regulation
Child terms with annotated genes: Cell cycle organisation > cell cycle control > cyclin-dependent regulation > cyclin-dependent protein kinase complex > catalytic component CDKA (2); Cell cycle organisation > cell cycle control > cyclin-dependent regulation > cyclin-dependent protein kinase complex > catalytic component CDKB (5); Cell cycle organisation > cell cycle control > cyclin-dependent regulation > cyclin-dependent protein kinase complex > catalytic component CDKC (1); Cell cycle organisation > cell cycle control > cyclin-dependent regulation > cyclin-dependent protein kinase complex > catalytic component CDKD (2); Cell cycle organisation > cell cycle control > cyclin-dependent regulation > cyclin-dependent protein kinase complex > catalytic component CDKE (3); Cell cycle organisation > cell cycle control > cyclin-dependent regulation > cyclin-dependent protein kinase complex > catalytic component CDKF (2); Cell cycle organisation > cell cycle control > cyclin-dependent regulation > cyclin-dependent protein kinase complex > catalytic component CDKG (2); Cell cycle organisation > cell cycle control > cyclin-dependent regulation > cyclin-dependent protein kinase complex > scaffolding component CKS (2)
